Glycolate biosynthesis in Paracoccus alkanivorans

Class: Organic acid metabolism. Proteins placed by automatic annotation (unreviewed entries).

Sub-pathway: glycolate from 2-phosphoglycolate
Step 1 of 1: phosphoglycolate phosphatase (EC 3.1.3.18). Genes: gph (C9E81_18345, A0A3M0M5C6)
  2-phosphoglycolate + H2O = glycolate + phosphate [RHEA:14369]
